Glycolysis in Kluyveromyces lactis
Subsystem of ecModel_batch_curated (Yeast-Species-GEMs, ec_Kluyveromyces_lactis_GEM), a genome-scale metabolic model of Kluyveromyces lactis. It holds 102 reactions and 48 genes.

reaction | equation | compartment | EC | gene rule | PMID
3-methyl-2-oxobutanoate decarboxylase | 3-methyl-2-oxobutanoate + H+ → CO2 + isobutyraldehyde | cytoplasm | 4.1.1.-, 4.1.1.1, 4.1.1.43, 4.1.1.74 | PDC6 [YGR087C] or PDC1 [YLR044C] or PDC5 [YLR134W] | -
aldehyde dehydrogenase (isobutyl alcohol, NADP) | H+ + isobutyraldehyde + NADPH → isobutanol + NADP(+) | cytoplasm | 1.1.1.2 | KLLA0_E19889g [Q6CMI8_KLULA] or ADH6 [YMR318C] | -
aldehyde dehydrogenase (acetaldehyde, NADP) | acetaldehyde + H2O + NADP(+) → acetate + 2 H+ + NADPH | cytoplasm | 1.2.1.4 | ALD6 [YPL061W] | -
acetyl-CoA synthetase (No1) | acetate + ATP + CoA + 2.9551e-08 prot_O60011 → acetyl-CoA + AMP + diphosphate | cytoplasm | - | ACS1 [ACS1_KLULA] | -
aldehyde dehydrogenase (indole-3-acetaldehyde, NADP) | H2O + indol-3-ylacetaldehyde + NADP(+) → 2 H+ + indole-3-acetate + NADPH | cytoplasm | 1.2.1.4 | ALD6 [YPL061W] | -
aldehyde dehydrogenase (isobutyl alcohol, NAD) (No1) | H+ + isobutyraldehyde + NADH + 8.0515e-06 prot_Q6CR27 → isobutanol + NAD | cytoplasm | - | SFA1 [Q6CR27_KLULA] | -
acetyl-CoA synthetase nuclear | acetate + ATP + CoA → acetyl-CoA + AMP + diphosphate | nucleus | 6.2.1.1 | ACS2 [YLR153C] | -
aldehyde dehydrogenase (2-phenylethanol, NADP) | H+ + NADPH + phenylacetaldehyde → 2-phenylethanol + NADP(+) | cytoplasm | 1.1.1.2 | KLLA0_E19889g [Q6CMI8_KLULA] or ADH6 [YMR318C] | -
aldehyde dehydrogenase (3-aminopropanal, NAD) | 3-aminopropanal + H2O + NAD → beta-alanine + 2 H+ + NADH | cytoplasm | 1.2.1.3 | HFD1 [Q6CVF0_KLULA] or ALD3 [YMR169C] or KLLA0_D09999g [Q6CRD3_KLULA] | -
aldehyde dehydrogenase (acetylaldehyde, NAD) | acetaldehyde + H2O + NAD → acetate + 2 H+ + NADH | mitochondrion | 1.2.1.5 | ALD4 [YOR374W] | -
acetyl-CoA synthetase (No1) | acetate [mitochondrion] + ATP [mitochondrion] + CoA [mitochondrion] + 2.9551e-08 prot_O60011 [cytoplasm] → acetyl-CoA [mitochondrion] + AMP [mitochondrion] + diphosphate [mitochondrion] | several | - | ACS1 [ACS1_KLULA] | -
aldehyde dehydrogenase (acetylaldehyde, NADP) | acetaldehyde + H2O + NADP(+) → acetate + 2 H+ + NADPH | mitochondrion | 1.2.1.5 | ALD5 [Q6CU43_KLULA] or ALD4 [YOR374W] | -
aldehyde dehydrogenase (indole-3-acetaldehyde, NAD) | H2O + indol-3-ylacetaldehyde + NAD → 2 H+ + indole-3-acetate + NADH | mitochondrion | 1.2.1.5 | ALD4 [YOR374W] | -
aldehyde dehydrogenase (indole-3-acetaldehyde, NADP) | H2O + indol-3-ylacetaldehyde + NADP(+) → 2 H+ + indole-3-acetate + NADPH | mitochondrion | 1.2.1.5 | ALD5 [Q6CU43_KLULA] or ALD4 [YOR374W] | -
aldehyde dehydrogenase (phenylacetaldehyde, NAD) | H2O + NAD + phenylacetaldehyde → 2 H+ + NADH + phenylacetic acid | cytoplasm | 1.2.1.3 | ALD3 [YMR169C] or KLLA0_D09999g [Q6CRD3_KLULA] | -
Aminobutyraldehyde dehydrogenase | 4-aminobutanal + H2O + NAD → gamma-aminobutyrate + 2 H+ + NADH | mitochondrion | 1.2.1.5 | ALD4 [YOR374W] | -
indole-3-pyruvate decarboxylase | H+ + indole-3-pyruvate → CO2 + indol-3-ylacetaldehyde | cytoplasm | 4.1.1.-, 4.1.1.1, 4.1.1.43, 4.1.1.74 | PDC6 [YGR087C] or PDC1 [YLR044C] or PDC5 [YLR134W] | -
aldehyde dehydrogenase (tryptophol, NAD) (No1) | H+ + indol-3-ylacetaldehyde + NADH + 8.0515e-06 prot_Q6CR27 → NAD + tryptophol | cytoplasm | - | SFA1 [Q6CR27_KLULA] | -
3-methyl-2-oxopentanoate decarboxylase (No1) | (S)-3-methyl-2-oxopentanoate + H+ + 6.9444e-06 prot_Q12629 → 2-methylbutanal + CO2 | cytoplasm | - | THI3 [PDC1_KLULA] | -
aldehyde dehydrogenase (2-methylbutanol, NADP) | 2-methylbutanal + H+ + NADPH → 2-methylbutanol + NADP(+) | cytoplasm | 1.1.1.-, 1.1.1.2 | KLLA0_E19889g [Q6CMI8_KLULA] or YPR1 [YDR368W] or ADH6 [YMR318C] | -
aldehyde dehydrogenase (2-methylbutanol, NAD) (No1) | 2-methylbutanal + H+ + NADH + 8.0515e-06 prot_Q6CR27 → 2-methylbutanol + NAD | cytoplasm | - | SFA1 [Q6CR27_KLULA] | -
4-methyl-2-oxopentanoate decarboxylase (No1) | 4-methyl-2-oxopentanoate + H+ + 6.9444e-06 prot_Q12629 → 3-methylbutanal + CO2 | cytoplasm | - | THI3 [PDC1_KLULA] | -
aldehyde dehydrogenase (isoamyl alcohol, NADP) | 3-methylbutanal + H+ + NADPH → isoamylol + NADP(+) | cytoplasm | 1.1.1.2 | KLLA0_E19889g [Q6CMI8_KLULA] or ADH6 [YMR318C] | -
aldehyde dehydrogenase (isoamyl alcohol, NAD) (No1) | 3-methylbutanal + H+ + NADH + 8.0515e-06 prot_Q6CR27 → isoamylol + NAD | cytoplasm | - | SFA1 [Q6CR27_KLULA] | -
mitochondrial alcohol dehydrogenase (arm) | acetaldehyde + H+ + NADH → pmet_r_0165 | mitochondrion | - | ADH4 [Q6CSM4_KLULA] or ADH3 [ADH2_KLULA] | -
mitochondrial alcohol dehydrogenase (No1) | pmet_r_0165 [mitochondrion] + 9.8155e-07 prot_Q6CSM4 [cytoplasm] → ethanol [mitochondrion] + NAD [mitochondrion] | several | - | ADH4 [Q6CSM4_KLULA] | -
mitochondrial alcohol dehydrogenase (No2) | pmet_r_0165 [mitochondrion] + 9.8155e-07 prot_P49383 [cytoplasm] → ethanol [mitochondrion] + NAD [mitochondrion] | several | - | ADH3 [ADH2_KLULA] | -
aldehyde dehydrogenase (2-methylbutanol, NAD) (arm) | 2-methylbutanal + H+ + NADH → pmet_r_0167 | mitochondrion | - | ADH4 [Q6CSM4_KLULA] or ADH3 [ADH2_KLULA] | -
aldehyde dehydrogenase (2-methylbutanol, NAD) (No1) | 3.1281e-05 prot_Q6CSM4 [cytoplasm] + pmet_r_0167 [mitochondrion] → 2-methylbutanol [mitochondrion] + NAD [mitochondrion] | several | - | ADH4 [Q6CSM4_KLULA] | -
aldehyde dehydrogenase (2-methylbutanol, NAD) (No2) | 3.1281e-05 prot_P49383 [cytoplasm] + pmet_r_0167 [mitochondrion] → 2-methylbutanol [mitochondrion] + NAD [mitochondrion] | several | - | ADH3 [ADH2_KLULA] | -
aldehyde dehydrogenase (2-phenylethanol, NAD) (No1) | H+ + NADH + phenylacetaldehyde + 8.0515e-06 prot_Q6CR27 → 2-phenylethanol + NAD | cytoplasm | - | SFA1 [Q6CR27_KLULA] | -
aldehyde dehydrogenase (2-phenylethanol, NAD) (arm) | H+ + NADH + phenylacetaldehyde → pmet_r_0170 | mitochondrion | - | ADH4 [Q6CSM4_KLULA] or ADH3 [ADH2_KLULA] | -
aldehyde dehydrogenase (2-phenylethanol, NAD) (No1) | 3.1281e-05 prot_Q6CSM4 [cytoplasm] + pmet_r_0170 [mitochondrion] → 2-phenylethanol [mitochondrion] + NAD [mitochondrion] | several | - | ADH4 [Q6CSM4_KLULA] | -
aldehyde dehydrogenase (2-phenylethanol, NAD) (No2) | 3.1281e-05 prot_P49383 [cytoplasm] + pmet_r_0170 [mitochondrion] → 2-phenylethanol [mitochondrion] + NAD [mitochondrion] | several | - | ADH3 [ADH2_KLULA] | -
aldehyde dehydrogenase (isoamyl alcohol, NAD) (arm) | 3-methylbutanal + H+ + NADH → pmet_r_0180 | mitochondrion | - | ADH4 [Q6CSM4_KLULA] or ADH3 [ADH2_KLULA] | -
aldehyde dehydrogenase (isoamyl alcohol, NAD) (No1) | 3.1281e-05 prot_Q6CSM4 [cytoplasm] + pmet_r_0180 [mitochondrion] → isoamylol [mitochondrion] + NAD [mitochondrion] | several | - | ADH4 [Q6CSM4_KLULA] | -
aldehyde dehydrogenase (isoamyl alcohol, NAD) (No2) | 3.1281e-05 prot_P49383 [cytoplasm] + pmet_r_0180 [mitochondrion] → isoamylol [mitochondrion] + NAD [mitochondrion] | several | - | ADH3 [ADH2_KLULA] | -
aldehyde dehydrogenase (isobutyl alcohol, NAD) (arm) | H+ + isobutyraldehyde + NADH → pmet_r_0183 | mitochondrion | - | ADH4 [Q6CSM4_KLULA] or ADH3 [ADH2_KLULA] | -
aldehyde dehydrogenase (isobutyl alcohol, NAD) (No1) | 3.1281e-05 prot_Q6CSM4 [cytoplasm] + pmet_r_0183 [mitochondrion] → isobutanol [mitochondrion] + NAD [mitochondrion] | several | - | ADH4 [Q6CSM4_KLULA] | -
aldehyde dehydrogenase (isobutyl alcohol, NAD) (No2) | 3.1281e-05 prot_P49383 [cytoplasm] + pmet_r_0183 [mitochondrion] → isobutanol [mitochondrion] + NAD [mitochondrion] | several | - | ADH3 [ADH2_KLULA] | -
aldehyde dehydrogenase (tryptophol, NAD) (arm) | H+ + indol-3-ylacetaldehyde + NADH → pmet_r_0187 | mitochondrion | - | ADH4 [Q6CSM4_KLULA] or ADH3 [ADH2_KLULA] | -
aldehyde dehydrogenase (tryptophol, NAD) (No1) | 3.1281e-05 prot_Q6CSM4 [cytoplasm] + pmet_r_0187 [mitochondrion] → NAD [mitochondrion] + tryptophol [mitochondrion] | several | - | ADH4 [Q6CSM4_KLULA] | -
aldehyde dehydrogenase (tryptophol, NAD) (No2) | 3.1281e-05 prot_P49383 [cytoplasm] + pmet_r_0187 [mitochondrion] → NAD [mitochondrion] + tryptophol [mitochondrion] | several | - | ADH3 [ADH2_KLULA] | -
formaldehyde dehydrogenase (No1) | formaldehyde + glutathione + NAD + 0.0010404 prot_Q6CR27 → H+ + NADH + S-formylglutathione | cytoplasm | - | SFA1 [Q6CR27_KLULA] | -
glycine cleavage system (No1) | L-glycine [mitochondrion] + NAD [mitochondrion] + THF [mitochondrion] + 3.0899e-07 prot_Q6CR09 [cytoplasm] + 3.0899e-07 prot_Q6CR80 [cytoplasm] + 3.0899e-07 prot_Q6CW56 [cytoplasm] + 3.0899e-07 prot_Q6CY31 [cytoplasm] → 5,10-methylenetetrahydrofolate [mitochondrion] + ammonium [mitochondrion] + CO2 [mitochondrion] + NADH [mitochondrion] | several | - | GCV3 [Q6CY31_KLULA] and GCV1 [Q6CW56_KLULA] and LPD1 [Q6CR80_KLULA] and GCV2 [Q6CR09_KLULA] | -
hexokinase (D-fructose:ATP) (No1) | ATP + D-fructose + 4.4587e-06 prot_P33284 → ADP + D-fructose 6-phosphate + H+ | cytoplasm | - | HXK2 [HXK_KLULA] | -
phosphofructokinase (No1) | ATP + D-fructose 6-phosphate + 7.7809e-07 prot_Q03216 → ADP + D-fructose 1,6-bisphosphate + H+ | cytoplasm | - | PFK1 [PFKA2_KLULA] | -
fructose-bisphosphatase (No1) | D-fructose 1,6-bisphosphate + H2O + 5.6689e-05 prot_Q05079 → D-fructose 6-phosphate + phosphate | cytoplasm | - | FBP1 [F16P_KLULA] | -
glucose-6-phosphate isomerase (reversible) (No1) | D-fructose 6-phosphate + 4.2735e-07 prot_P12341 → D-glucose 6-phosphate | cytoplasm | - | PGI1 [G6PI_KLULA] | -
phosphoglucomutase | D-glucose 6-phosphate → D-glucose 1-phosphate | cytoplasm | 5.4.2.2 | PGM2 [YMR105C] or KLLA0_B12694g [Q6CVE3_KLULA] | -
phosphoglucomutase (reversible) | D-glucose 1-phosphate → D-glucose 6-phosphate | cytoplasm | 5.4.2.2 | PGM2 [YMR105C] or KLLA0_B12694g [Q6CVE3_KLULA] | -
glucose-6-phosphate isomerase (No1) | D-glucose 6-phosphate + 2.7778e-07 prot_P12341 → D-fructose 6-phosphate | cytoplasm | - | PGI1 [G6PI_KLULA] | -
fructose-bisphosphate aldolase (No1) | D-fructose 1,6-bisphosphate + 6.0386e-06 prot_Q9C2U0 → dihydroxyacetone phosphate + glyceraldehyde 3-phosphate | cytoplasm | - | FBA1 [ALF_KLULA] | -
triose-phosphate isomerase (No1) | dihydroxyacetone phosphate + 5.5556e-07 prot_Q6CJG5 → glyceraldehyde 3-phosphate | cytoplasm | - | TPI1 [TPIS_KLULA] | -
glyceraldehyde-3-phosphate dehydrogenase (No1) | glyceraldehyde 3-phosphate + NAD + phosphate + 9.5785e-06 prot_Q6CX23 → 1,3-bisphospho-D-glycerate + H+ + NADH | cytoplasm | - | - | -
diphosphoglyceromutase (No1) | 1,3-bisphospho-D-glycerate + 5.2411e-07 prot_Q6CNK3 → 2,3-bisphospho-D-glyceric acid + H+ | cytoplasm | - | GPM1 [Q6CNK3_KLULA] | -
diphosphoglyceromutase (reversible) (No1) | 2,3-bisphospho-D-glyceric acid + H+ + 5.2411e-07 prot_Q6CNK3 → 1,3-bisphospho-D-glycerate | cytoplasm | - | GPM1 [Q6CNK3_KLULA] | -
phosphoglycerate kinase (No1) | 1,3-bisphospho-D-glycerate + ADP + 2.8842e-07 prot_P14828 → 3-phosphonato-D-glycerate(3-) + ATP | cytoplasm | - | PGK1 [PGK_KLULA] | -
phosphoglycerate mutase (arm) | 3-phosphonato-D-glycerate(3-) → pmet_r_0893 | cytoplasm | - | KLLA0_C06908g [Q6CU83_KLULA] or GPM1 [Q6CNK3_KLULA] | -
phosphoglycerate mutase (No1) | pmet_r_0893 + 5.2411e-07 prot_Q6CU83 → 2-phospho-D-glyceric acid | cytoplasm | - | KLLA0_C06908g [Q6CU83_KLULA] | -
enolase (No1) | 2-phospho-D-glyceric acid + 1.2077e-06 prot_Q70CP7 → H2O + phosphoenolpyruvate | cytoplasm | - | ERR2 [ENO_KLULA] | -
pyruvate kinase (No1) | ADP + H+ + phosphoenolpyruvate + 1.1973e-06 prot_Q875M9 → ATP + pyruvate | cytoplasm | - | PYK2 [KPYK_KLULA] | -
pyruvate decarboxylase | H+ + pyruvate → acetaldehyde + CO2 | cytoplasm | 4.1.1.-, 4.1.1.1, 4.1.1.43, 4.1.1.74 | PDC6 [YGR087C] or PDC1 [YLR044C] or PDC5 [YLR134W] | -
acetaldehyde condensation | 2 acetaldehyde → (R)-acetoin | cytoplasm | 4.1.1.-, 4.1.1.1, 4.1.1.43, 4.1.1.74 | PDC6 [YGR087C] or PDC1 [YLR044C] or PDC5 [YLR134W] | -
pyruvate decarboxylase (acetoin-forming) | acetaldehyde + H+ + pyruvate → (R)-acetoin + CO2 | cytoplasm | 4.1.1.-, 4.1.1.1, 4.1.1.43, 4.1.1.74 | PDC6 [YGR087C] or PDC1 [YLR044C] or PDC5 [YLR134W] | -
alcohol dehydrogenase, (acetaldehyde to ethanol) | acetaldehyde + H+ + NADH → ethanol + NAD | cytoplasm | 1.1.1.1 | ADH5 [YBR145W] or ADH1 [YOL086C] | -
alcohol dehydrogenase (ethanol to acetaldehyde) | ethanol + NAD → acetaldehyde + H+ + NADH | cytoplasm | 1.1.1.1 | ADH2 [YMR303C] | -
acetaldehyde dehydrogenase | acetaldehyde + H2O + NAD → acetate + H+ + NADH | cytoplasm | 1.2.1.3 | HFD1 [Q6CVF0_KLULA] or KLLA0_D09999g [Q6CRD3_KLULA] or ALD5 [Q6CU43_KLULA] or ALD4 [YOR374W] | -
enolase (reversible) (No1) | H2O + phosphoenolpyruvate + 8.1531e-06 prot_Q70CP7 → 2-phospho-D-glyceric acid | cytoplasm | - | ERR2 [ENO_KLULA] | -
phosphoglycerate mutase (reversible) (arm) | 2-phospho-D-glyceric acid → pmet_r_0893_REV | cytoplasm | - | KLLA0_C06908g [Q6CU83_KLULA] or GPM1 [Q6CNK3_KLULA] | -
phosphoglycerate mutase (reversible) (No1) | 5.2411e-07 prot_Q6CU83 + pmet_r_0893_REV → 3-phosphonato-D-glycerate(3-) | cytoplasm | - | KLLA0_C06908g [Q6CU83_KLULA] | -
phosphoglycerate kinase (reversible) (No1) | 3-phosphonato-D-glycerate(3-) + ATP + 7.8468e-07 prot_P14828 → 1,3-bisphospho-D-glycerate + ADP | cytoplasm | - | PGK1 [PGK_KLULA] | -
glyceraldehyde-3-phosphate dehydrogenase (reversible) (No1) | 1,3-bisphospho-D-glycerate + H+ + NADH + 3.7742e-06 prot_Q6CX23 → glyceraldehyde 3-phosphate + NAD + phosphate | cytoplasm | - | - | -
fructose-bisphosphate aldolase (reversible) (No1) | dihydroxyacetone phosphate + glyceraldehyde 3-phosphate + 0.13889 prot_Q9C2U0 → D-fructose 1,6-bisphosphate | cytoplasm | - | FBA1 [ALF_KLULA] | -
triose-phosphate isomerase (reversible) (No1) | glyceraldehyde 3-phosphate + 1.6633e-08 prot_Q6CJG5 → dihydroxyacetone phosphate | cytoplasm | - | TPI1 [TPIS_KLULA] | -
D-fructose 1-phosphate D-glyceraldehyde-3-phosphate-lyase (reversible) (No1) | D-glyceraldehyde + dihydroxyacetone phosphate + 0.13889 prot_Q9C2U0 → D-fructose 1-phosphate | cytoplasm | - | FBA1 [ALF_KLULA] | -
D-fructose 1-phosphate D-glyceraldehyde-3-phosphate-lyase (No1) | D-fructose 1-phosphate + 4.5687e-05 prot_Q9C2U0 → D-glyceraldehyde + dihydroxyacetone phosphate | cytoplasm | - | FBA1 [ALF_KLULA] | -
sedoheptulose 1,7-bisphosphate D-glyceraldehyde-3-phosphate-lyase (reversible) (No1) | D-erythrose 4-phosphate + dihydroxyacetone phosphate + 0.13889 prot_Q9C2U0 → sedoheptulose 1,7-bisphosphate | cytoplasm | - | FBA1 [ALF_KLULA] | -
sedoheptulose bisphosphatase | sedoheptulose 1,7-bisphosphate → phosphate + sedoheptulose 7-phosphate | cytoplasm | 3.1.3.37 | SHB17 [Q6CN66_KLULA] | -
phosphofructokinase (s7p) (No1) | ATP + sedoheptulose 7-phosphate + 7.7809e-07 prot_Q03216 → ADP + H+ + sedoheptulose 1,7-bisphosphate | cytoplasm | - | PFK1 [PFKA2_KLULA] | -
sedoheptulose 1,7-bisphosphate D-glyceraldehyde-3-phosphate-lyase (No1) | sedoheptulose 1,7-bisphosphate + 0.092593 prot_Q9C2U0 → D-erythrose 4-phosphate + dihydroxyacetone phosphate | cytoplasm | - | FBA1 [ALF_KLULA] | -
phosphoglycerate mutase (reversible) (No2) | 5.2411e-07 prot_Q6CNK3 + pmet_r_0893_REV → 3-phosphonato-D-glycerate(3-) | cytoplasm | - | GPM1 [Q6CNK3_KLULA] | -
phosphoglycerate mutase (No2) | 5.2411e-07 prot_Q6CNK3 + pmet_r_0893 → 2-phospho-D-glyceric acid | cytoplasm | - | GPM1 [Q6CNK3_KLULA] | -
hexokinase (D-glucose:ATP) (No1) | ATP + D-glucose + 0.00016633 prot_P33284 → ADP + D-glucose 6-phosphate + H+ | cytoplasm | - | - | -
hexokinase (D-mannose:ATP) (No1) | ATP + D-mannose + 4.4587e-06 prot_P33284 → ADP + D-mannose 6-phosphate + H+ | cytoplasm | - | HXK2 [HXK_KLULA] | -
phosphoenolpyruvate carboxykinase (No1) | ATP + oxaloacetate + 7.3099e-06 prot_O43112 → ADP + CO2 + phosphoenolpyruvate | cytoplasm | - | PCK1 [PCKA_KLULA] | -
pyruvate dehydrogenase (No1) | CoA [mitochondrion] + NAD [mitochondrion] + pyruvate [mitochondrion] + 3.9739e-06 prot_Q6CR80 [cytoplasm] + 3.9739e-06 prot_O13366 [cytoplasm] + 3.9739e-06 prot_Q6CKM3 [cytoplasm] + 3.9739e-06 prot_Q6CL95 [cytoplasm] + 3.9739e-06 prot_Q6CNU8 [cytoplasm] → acetyl-CoA [mitochondrion] + CO2 [mitochondrion] + NADH [mitochondrion] | several | - | PDB1 [Q6CKM3_KLULA] and PDA1 [ODPA_KLULA] and LPD1 [Q6CR80_KLULA] and PDX1 [Q6CNU8_KLULA] and LAT1 [Q6CL95_KLULA] | -
tetrahydrofolate aminomethyltransferase (No1) | 5,10-methenyl-THF [mitochondrion] + H2O [mitochondrion] + 3.0899e-07 prot_Q6CR09 [cytoplasm] + 3.0899e-07 prot_Q6CR80 [cytoplasm] + 3.0899e-07 prot_Q6CW56 [cytoplasm] + 3.0899e-07 prot_Q6CY31 [cytoplasm] → 5-formyltetrahydrofolic acid [mitochondrion] + H+ [mitochondrion] | several | - | GCV3 [Q6CY31_KLULA] and GCV1 [Q6CW56_KLULA] and LPD1 [Q6CR80_KLULA] and GCV2 [Q6CR09_KLULA] | -
phosphopentomutase | alpha-D-ribose 1-phosphate(2-) → ribose-5-phosphate | cytoplasm | 5.4.2.2, 5.4.2.7 | KLLA0_B12694g [Q6CVE3_KLULA] or PGM2 [YMR105C] or PRM15 [Q6CSF0_KLULA] | -
phosphopentomutase (reversible) | ribose-5-phosphate → alpha-D-ribose 1-phosphate(2-) | cytoplasm | 5.4.2.2, 5.4.2.7 | KLLA0_B12694g [Q6CVE3_KLULA] or PGM2 [YMR105C] or PRM15 [Q6CSF0_KLULA] | -
glycine-cleavage complex (lipoamide) (No1) | H+ [mitochondrion] + L-glycine [mitochondrion] + lipoamide [mitochondrion] + 4.2801e-07 prot_Q6CR09 [cytoplasm] + 4.2801e-07 prot_Q6CR80 [cytoplasm] + 4.2801e-07 prot_Q6CW56 [cytoplasm] + 4.2801e-07 prot_Q6CY31 [cytoplasm] → CO2 [mitochondrion] + S(8)-aminomethyldihydrolipoamide [mitochondrion] | several | - | GCV3 [Q6CY31_KLULA] and GCV1 [Q6CW56_KLULA] and LPD1 [Q6CR80_KLULA] and GCV2 [Q6CR09_KLULA] | -
glycine-cleavage system (lipoamide) (No1) | S(8)-aminomethyldihydrolipoamide [mitochondrion] + THF [mitochondrion] + 3.0899e-07 prot_Q6CR09 [cytoplasm] + 3.0899e-07 prot_Q6CR80 [cytoplasm] + 3.0899e-07 prot_Q6CW56 [cytoplasm] + 3.0899e-07 prot_Q6CY31 [cytoplasm] → 5,10-methylenetetrahydrofolate [mitochondrion] + ammonium [mitochondrion] + dihydrolipoamide [mitochondrion] | several | - | GCV3 [Q6CY31_KLULA] and GCV1 [Q6CW56_KLULA] and LPD1 [Q6CR80_KLULA] and GCV2 [Q6CR09_KLULA] | -
glycine-cleavage complex (lipoamide) (arm) | dihydrolipoamide + NAD → pmet_r_0505 | mitochondrion | - | (GCV3 [Q6CY31_KLULA] and GCV1 [Q6CW56_KLULA] and LPD1 [Q6CR80_KLULA] and GCV2 [Q6CR09_KLULA]) or (KGD2 [Q6CQK0_KLULA] and LPD1 [Q6CR80_KLULA] and KGD1 [Q6CLA7_KLULA]) | -
glycine-cleavage complex (lipoamide) (No1) | 3.0899e-07 prot_Q6CR09 [cytoplasm] + 3.0899e-07 prot_Q6CR80 [cytoplasm] + 3.0899e-07 prot_Q6CW56 [cytoplasm] + 3.0899e-07 prot_Q6CY31 [cytoplasm] + pmet_r_0505 [mitochondrion] → H+ [mitochondrion] + lipoamide [mitochondrion] + NADH [mitochondrion] | several | - | GCV3 [Q6CY31_KLULA] and GCV1 [Q6CW56_KLULA] and LPD1 [Q6CR80_KLULA] and GCV2 [Q6CR09_KLULA] | -
oxoglutarate dehydrogenase (lipoamide) (No1) | 2-oxoglutarate [mitochondrion] + H+ [mitochondrion] + lipoamide [mitochondrion] + 4.2801e-07 prot_Q6CR80 [cytoplasm] + 4.2801e-07 prot_Q6CLA7 [cytoplasm] + 4.2801e-07 prot_Q6CQK0 [cytoplasm] → CO2 [mitochondrion] + S(8)-succinyldihydrolipoamide [mitochondrion] | several | - | KGD2 [Q6CQK0_KLULA] and LPD1 [Q6CR80_KLULA] and KGD1 [Q6CLA7_KLULA] | -
oxoglutarate dehydrogenase (dihydrolipoamide S-succinyltransferase) (No1) | CoA [mitochondrion] + S(8)-succinyldihydrolipoamide [mitochondrion] + 3.0899e-07 prot_Q6CR80 [cytoplasm] + 3.0899e-07 prot_Q6CLA7 [cytoplasm] + 3.0899e-07 prot_Q6CQK0 [cytoplasm] → dihydrolipoamide [mitochondrion] + succinyl-CoA [mitochondrion] | several | - | KGD2 [Q6CQK0_KLULA] and LPD1 [Q6CR80_KLULA] and KGD1 [Q6CLA7_KLULA] | -
glycine-cleavage complex (lipoamide) (No2) | 3.0899e-07 prot_Q6CR80 [cytoplasm] + pmet_r_0505 [mitochondrion] + 3.0899e-07 prot_Q6CLA7 [cytoplasm] + 3.0899e-07 prot_Q6CQK0 [cytoplasm] → H+ [mitochondrion] + lipoamide [mitochondrion] + NADH [mitochondrion] | several | - | KGD2 [Q6CQK0_KLULA] and LPD1 [Q6CR80_KLULA] and KGD1 [Q6CLA7_KLULA] | -
glycine-cleavage complex (lipoylprotein) (No1) | H+ [mitochondrion] + L-glycine [mitochondrion] + lipoylprotein [mitochondrion] + 3.0899e-07 prot_Q6CR09 [cytoplasm] + 3.0899e-07 prot_Q6CR80 [cytoplasm] + 3.0899e-07 prot_Q6CW56 [cytoplasm] + 3.0899e-07 prot_Q6CY31 [cytoplasm] → CO2 [mitochondrion] + S(8)-aminomethyldihydrolipoylprotein [mitochondrion] | several | - | GCV3 [Q6CY31_KLULA] and GCV1 [Q6CW56_KLULA] and LPD1 [Q6CR80_KLULA] and GCV2 [Q6CR09_KLULA] | -
glycine-cleavage complex (lipoylprotein) (No1) | S(8)-aminomethyldihydrolipoylprotein [mitochondrion] + THF [mitochondrion] + 3.0899e-07 prot_Q6CR09 [cytoplasm] + 3.0899e-07 prot_Q6CR80 [cytoplasm] + 3.0899e-07 prot_Q6CW56 [cytoplasm] + 3.0899e-07 prot_Q6CY31 [cytoplasm] → 5,10-methylenetetrahydrofolate [mitochondrion] + ammonium [mitochondrion] + dihydrolipoylprotein [mitochondrion] | several | - | GCV3 [Q6CY31_KLULA] and GCV1 [Q6CW56_KLULA] and LPD1 [Q6CR80_KLULA] and GCV2 [Q6CR09_KLULA] | -
glycine-cleavage complex (lipoylprotein) (No1) | dihydrolipoylprotein [mitochondrion] + NAD [mitochondrion] + 3.0899e-07 prot_Q6CR09 [cytoplasm] + 3.0899e-07 prot_Q6CR80 [cytoplasm] + 3.0899e-07 prot_Q6CW56 [cytoplasm] + 3.0899e-07 prot_Q6CY31 [cytoplasm] → H+ [mitochondrion] + lipoylprotein [mitochondrion] + NADH [mitochondrion] | several | - | GCV3 [Q6CY31_KLULA] and GCV1 [Q6CW56_KLULA] and LPD1 [Q6CR80_KLULA] and GCV2 [Q6CR09_KLULA] | -
UDPglucose 4-epimerase (No1) | UDP-D-glucose + 1.0684e-07 prot_P09609 → UDP-D-galactose | cytoplasm | - | GAL10 [GAL10_KLULA] | -
UDPglucose 4-epimerase (reversible) (No1) | UDP-D-galactose + 1.0684e-07 prot_P09609 → UDP-D-glucose | cytoplasm | - | GAL10 [GAL10_KLULA] | -